Propanoate degradation in Galactobacter caseinivorans

Class: Organic acid metabolism. Proteins placed by automatic annotation (unreviewed entries).

Member: aconitate hydratase (EC 4.2.1.3). Genes: acnA (DWQ67_02515, A0A496PN81)
  citrate = D-threo-isocitrate [RHEA:10336]
Member: methylisocitrate lyase (EC 4.1.3.30). Genes: prpB (DWQ67_03725, A0A496PKC1)
  (2S,3R)-3-hydroxybutane-1,2,3-tricarboxylate = pyruvate + succinate [RHEA:16809]
Member: 3-isopropylmalate dehydratase (EC 4.2.1.33). Genes: leuC (DWQ67_11220, A0A496PGQ2)
  (2R,3S)-3-isopropylmalate = (2S)-2-isopropylmalate [RHEA:32287]
